Gluconeogenesis in Polioptila caerulea

Class: Carbohydrate biosynthesis. Proteins placed by automatic annotation (unreviewed entries).

Member: phosphoenolpyruvate carboxykinase (GTP) (EC 4.1.1.32). Genes: Pck1 (POLCAE_R06131, A0A7K5ES27)
  oxaloacetate + GTP = phosphoenolpyruvate + GDP + CO2 [RHEA:10388]
  L-seryl-[protein] + GTP = O-phospho-L-seryl-[protein] + GDP + H(+) [RHEA:64020]
Member: fructose-bisphosphatase (EC 3.1.3.11). Genes: Fbp1 (POLCAE_R10049, A0A7K5EK01), Fbp2 (POLCAE_R10050, A0A7K5EK70)
  beta-D-fructose 1,6-bisphosphate + H2O = beta-D-fructose 6-phosphate + phosphate [RHEA:11064]
Member: glucose-6-phosphatase (EC 3.1.3.9). Genes: G6pc2 (POLCAE_R08967, A0A7K5DVY3), G6pc (POLCAE_R09177, A0A7K5EBR8)
  D-glucose 6-phosphate + H2O = D-glucose + phosphate [RHEA:16689]
Member: triose-phosphate isomerase (EC 5.3.1.1); methylglyoxal synthase (EC 4.2.3.3). Genes: Tpi1 (POLCAE_R07541, A0A7K5ERA3)
  D-glyceraldehyde 3-phosphate = dihydroxyacetone phosphate [RHEA:18585]
  dihydroxyacetone phosphate = methylglyoxal + phosphate [RHEA:17937]
